Phenylacetate degradation in Kribbella rubisoli

Class: Aromatic compound metabolism. Proteins placed by automatic annotation (unreviewed entries).

Member: phenylacetate--CoA ligase (EC 6.2.1.30). Genes: EV645_2542 (A0A4Q7XB11)
  2-phenylacetate + ATP + CoA = phenylacetyl-CoA + AMP + diphosphate [RHEA:20956]
